Clade-specific metabolism > Brassicaceae > glucosinolate biosynthesis > methylthioalkylmalate isomerase heterodimer
Magnolia biondii, MapMan bin assignment (PLAZA 5.0)

Identifier: 30.1.1.3
Parent bin: Clade-specific metabolism > Brassicaceae > glucosinolate biosynthesis
Child terms with annotated genes: Clade-specific metabolism > Brassicaceae > glucosinolate biosynthesis > methylthioalkylmalate isomerase heterodimer > large subunit (1)

Clade-specific metabolism > Brassicaceae > glucosinolate biosynthesis > methylthioalkylmalate isomerase heterodimer > large subunit (1):
MBI07_g21060_MAGBIO
